Organism: Pseudotamlana haliotis. Proteins placed by automatic annotation (unreviewed entries).

Sub-pathway: protoheme from protoporphyrin-IX
Step 1 of 1: protoporphyrin ferrochelatase (EC 4.98.1.1); coproporphyrin ferrochelatase (EC 4.99.1.9). Genes: hemH (F6U93_13500, A0A6N6M8Z5)
  heme b + 2 H(+) = protoporphyrin IX + Fe(2+) [RHEA:22584]
  Fe-coproporphyrin III + 2 H(+) = coproporphyrin III + Fe(2+) [RHEA:49572]

Pathway: protoheme biosynthesis (porphyrin-containing compound metabolism) in Pseudotamlana haliotis.
